Organism: Zea mays ver5

Inferred computationally, by protein orthology, from the curated rice pathway; names of forms and residue numbers follow that pathway's proteins.

Steps:

(1) thiosulfate+hydrogen cyanide->sulfite+thiocyanate
Reaction: HCN + thiosulfate => H2SO3 + thiocyanate
Takes place in: cytosol
Catalysed by: Zm00001eb207410, thiosulfate-cyanide sulfurtransferase activity (EC 2.8.1.1)
Where:
  HCN = hydrogen cyanide
  H2SO3 = sulfurous acid

Genes (1): Zm00001eb207410

Pathway: Thiosulfate disproportionation III (rhodanese)
Plant Reactome R-ZMY-1119581; GO: sulfur compound metabolic process (GO:0006790)

Parent pathway: Inorganic nutrients metabolism